Pathway: Butanoate metabolism - Limosilactobacillus oris
KEGG pathway lor00650
Organism: Limosilactobacillus oris (Prokaryotes > Bacteria > Bacilli > Limosilactobacillus)
The steps and any description are KEGG's general ones. This genome's genes are matched to them by orthology.
Class: Metabolism > Carbohydrate metabolism

[GABA (gamma-Aminobutyrate) shunt (module M00027, partly present)]
(1) L-Glutamate => 4-Aminobutanoate. L-Glutamate <=> 4-Aminobutanoate + CO2 (R00261, EC 4.1.1.15). Catalysed by glutamate decarboxylase: AYI71_13875.
(2) 4-Aminobutanoate <=> Succinate semialdehyde. Reaction R01648 or R10178. No gene is listed for this step.
(3) Succinate semialdehyde => Succinate. Succinate semialdehyde + NAD+ + H2O <=> Succinate + NADH + H+ (R00713, EC 1.2.1.16). Catalysed by succinate-semialdehyde dehydrogenase / glutarate-semialdehyde dehydrogenase: AYI71_00075, AYI71_09195. Alternatively: Succinate semialdehyde + NADP+ + H2O <=> Succinate + NADPH + H+ (R00714, EC 1.2.1.16, 1.2.1.79). Catalysed by succinate-semialdehyde dehydrogenase / glutarate-semialdehyde dehydrogenase: AYI71_00075, AYI71_09195.

[Further reactions]
  Acetyl-CoA <=> Acetoacetyl-CoA. 2 Acetyl-CoA <=> CoA + Acetoacetyl-CoA (R00238, EC 2.3.1.9). Catalysed by acetyl-CoA C-acetyltransferase: AYI71_05155, AYI71_14010.
  Acetoacetyl-CoA + Acetyl-CoA => (S)-3-Hydroxy-3-methylglutaryl-CoA. (S)-3-Hydroxy-3-methylglutaryl-CoA + CoA <=> Acetyl-CoA + H2O + Acetoacetyl-CoA (R01978, EC 2.3.3.10). Catalysed by hydroxymethylglutaryl-CoA synthase: AYI71_00620, AYI71_05415.
  Acetone <=> Propan-2-ol. Acetone + NADPH + H+ <=> Propan-2-ol + NADP+ (R01550, EC 1.1.1.80). Catalysed by isopropanol dehydrogenase (NADP+): AYI71_12045, AYI71_14075.
  Pyruvate => (S)-2-Acetolactate. (S)-2-Acetolactate + CO2 <=> 2 Pyruvate (R00226, EC 2.2.1.6). Catalysed by acetolactate synthase I/II/III large subunit: AYI71_13820.
  (S)-2-Acetolactate => (R)-Acetoin. (S)-2-Acetolactate <=> (R)-Acetoin + CO2 (R02948, EC 4.1.1.5). Catalysed by acetolactate decarboxylase: AYI71_07100.
  (R)-Acetoin <=> (R,R)-Butane-2,3-diol. (R,R)-Butane-2,3-diol + NAD+ <=> (R)-Acetoin + NADH + H+ (R02946, EC 1.1.1.4). Catalysed by (R,R)-butanediol dehydrogenase / meso-butanediol dehydrogenase / diacetyl reductase: AYI71_14235; meso-butanediol dehydrogenase / (S,S)-butanediol dehydrogenase / diacetyl reductase: AYI71_07860, AYI71_11385, AYI71_15395.
  Diacetyl => (R)-Acetoin. (R)-Acetoin + NAD+ <=> Diacetyl + NADH + H+ (R02855, EC 1.1.1.303). Catalysed by (R,R)-butanediol dehydrogenase / meso-butanediol dehydrogenase / diacetyl reductase: AYI71_14235; meso-butanediol dehydrogenase / (S,S)-butanediol dehydrogenase / diacetyl reductase: AYI71_07860, AYI71_11385, AYI71_15395.
  Diacetyl => (S)-Acetoin. Diacetyl + NADH + H+ <=> (S)-Acetoin + NAD+ (R09078, EC 1.1.1.304). Catalysed by meso-butanediol dehydrogenase / (S,S)-butanediol dehydrogenase / diacetyl reductase: AYI71_07860, AYI71_11385, AYI71_15395; meso-butanediol dehydrogenase / (S,S)-butanediol dehydrogenase / diacetyl reductase: AYI71_10410.
  (S)-Acetoin <=> (S,S)-Butane-2,3-diol. (S,S)-Butane-2,3-diol + NAD+ <=> (S)-Acetoin + NADH + H+ (R03707, EC 1.1.1.76). Catalysed by meso-butanediol dehydrogenase / (S,S)-butanediol dehydrogenase / diacetyl reductase: AYI71_07860, AYI71_11385, AYI71_15395; meso-butanediol dehydrogenase / (S,S)-butanediol dehydrogenase / diacetyl reductase: AYI71_10410.
  Butanal => Butanoyl-CoA. Butanal + CoA + NAD+ <=> Butanoyl-CoA + NADH + H+ (R01172, EC 1.2.1.10). Catalysed by acetaldehyde dehydrogenase / alcohol dehydrogenase: AYI71_04465, AYI71_07885.
  (S)-3-Hydroxybutanoyl-CoA <=> Acetoacetyl-CoA. (S)-3-Hydroxybutanoyl-CoA + NADP+ <=> Acetoacetyl-CoA + NADPH + H+ (R01976, EC 1.1.1.157). Catalysed by 3-hydroxybutyryl-CoA dehydrogenase: AYI71_00225, AYI71_13975.
  meso-2,3-Butanediol <=> (S)-Acetoin. meso-2,3-Butanediol + NAD+ <=> (S)-Acetoin + NADH + H+ (R10504, EC 1.1.1.-). Catalysed by (R,R)-butanediol dehydrogenase / meso-butanediol dehydrogenase / diacetyl reductase: AYI71_14235.
  meso-2,3-Butanediol <=> (R)-Acetoin. meso-2,3-Butanediol + NAD+ <=> (R)-Acetoin + NADH + H+ (R10505, EC 1.1.1.-). Catalysed by meso-butanediol dehydrogenase / (S,S)-butanediol dehydrogenase / diacetyl reductase: AYI71_07860, AYI71_11385, AYI71_15395; meso-butanediol dehydrogenase / (S,S)-butanediol dehydrogenase / diacetyl reductase: AYI71_10410.
